L-kynurenine degradation in Rhodotorula toruloides NP11

Class: Amino-acid degradation. Proteins placed by automatic annotation (unreviewed entries).

Sub-pathway: L-alanine and anthranilate from L-kynurenine
Step 1 of 1: kynureninase (EC 3.7.1.3). Genes: BNA5 (RHTO_02095, M7XBT5)
  3-hydroxy-L-kynurenine + H2O = 3-hydroxyanthranilate + L-alanine + H(+) [RHEA:25143]
  L-kynurenine + H2O = anthranilate + L-alanine + H(+) [RHEA:16813]
